Kinin-Kallikrein pathway
Canis familiaris pathway, WikiPathways WP5089
This pathway was inferred from Homo sapiens pathway WP5089.gpml (WP5089_r139850) with a 87.0% conversion rate.
Classified as: kallikrein-kinin cascade pathway

Kinin-Kallikrein pathway for bradykinin formation that leads to bradykinin receptor 1 (BDKRB1) and receptor 2 (BDKRB2) activation in Homo sapiens starting from FXII.

Interactions:
- SERPING1 inhibits F12
- F12 leads to KNG1
- KNG1 leads to KLKB1
- KLKB1 leads to Bradykinin
- Bradykinin leads to Des-arg(9)-bradykinin (catalysed by CPN1)
- Bradykinin leads to BDKRB2
- Des-arg(9)-bradykinin leads to BDKRB1

Genes and proteins (7): SERPING1, KLKB1, F12, CPN1, BDKRB1, BDKRB2, KNG1

Metabolites: Des-arg(9)-bradykinin (ChEBI 133068)

Diagram labels: Blood vessel
References:
- Bryant JW et al. (2009) Human plasma kallikrein-kinin system: physiological and biochemical parameters. Cardiovasc Hematol Agents Med Chem. PMID 19689262
- Garvin MR et al. (2020) A mechanistic model and therapeutic interventions for COVID-19 involving a RAS-mediated bradykinin storm. Elife. PMID 32633718